Organism: Persicitalea jodogahamensis. Proteins placed by automatic annotation (unreviewed entries).

Other members. Genes: nirB (GCM10007390_10900, A0A8J3D206)

Pathway: nitrate reduction (assimilation) (nitrogen metabolism) in Persicitalea jodogahamensis.
